Pathway: Tyrosine metabolism - Salinicoccus halodurans
KEGG pathway shv00350
Organism: Salinicoccus halodurans (Prokaryotes > Bacteria > Bacilli > Salinicoccus)
The steps and any description are KEGG's general ones. This genome's genes are matched to them by orthology.
Class: Metabolism > Amino acid metabolism

## Reactions
- L-Tyrosine <=> 3-(4-Hydroxyphenyl)pyruvate. L-Tyrosine + 2-Oxoglutarate <=> 3-(4-Hydroxyphenyl)pyruvate + L-Glutamate (R00734, EC 2.6.1.1, 2.6.1.9). Catalysed by aspartate aminotransferase: AAT16_07530; histidinol-phosphate aminotransferase: AAT16_13490.
- 5-Carboxymethyl-2-hydroxymuconate <=> 5-Carboxy-2-oxohept-3-enedioate (R04379, EC 5.3.3.10). Catalysed by 5-carboxymethyl-2-hydroxymuconate isomerase: AAT16_12380.
- Succinate semialdehyde => Succinate. Succinate semialdehyde + NAD+ + H2O <=> Succinate + NADH + H+ (R00713, EC 1.2.1.16). Catalysed by succinate-semialdehyde dehydrogenase / glutarate-semialdehyde dehydrogenase: gabD (AAT16_08845).
- Succinate semialdehyde => Succinate. Succinate semialdehyde + NADP+ + H2O <=> Succinate + NADPH + H+ (R00714, EC 1.2.1.16, 1.2.1.79). Catalysed by succinate-semialdehyde dehydrogenase / glutarate-semialdehyde dehydrogenase: gabD.
- 3,4-Dihydroxyphenylethyleneglycol <=> 3,4-Dihydroxymandelaldehyde. 3,4-Dihydroxyphenylethyleneglycol + NAD+ <=> 3,4-Dihydroxymandelaldehyde + NADH + H+ (R04880, EC 1.1.1.1). Catalysed by S-(hydroxymethyl)glutathione dehydrogenase / alcohol dehydrogenase: AAT16_10780.
